Organism: Triticum spelta subsp. spelta

Inferred computationally, by protein orthology, from the curated rice pathway; names of forms and residue numbers follow that pathway's proteins.

Steps, following the curated links (steps without a link are placed after those that make their inputs), forming a cycle whose starting point here is arbitrary:

1. UTP--glucose-1-phosphate uridylyltransferase
Inputs: PPi + UDP-Glc
Outputs: G1P + UTP
Takes place in: cytosol
Catalysed by: Homologues of UTP--glucose-1-phosphate uridylyltransferase (LOC_OS09G38030.1), UTP:glucose-1-phosphate uridylyltransferase activity (EC 2.7.7.9)
Where:
  UDP-Glc = UDP-alpha-D-glucose(2-)
  G1P = alpha-D-glucose 1-phosphate(2-)
  Homologues of UTP--glucose-1-phosphate uridylyltransferase (LOC_OS09G38030.1) = any of TraesTSP5B01G387900, TraesTSP5A01G371900, TraesTSP5D01G391100
Follows, from another pathway: Phosphoglucomutase
Next: step 3, step 2
Leads on, in another pathway, to: Phosphoglucomutase; Sucrose-phosphate synthase; Phosphoglucomutase (plastid stroma)

2. UDP-glucose 4-epimerase
Inputs: UDP-Gal
Outputs: UDP-Glc
Takes place in: cytosol
Catalysed by: UDP-glucose 4-epimerase, UDP-glucose 4-epimerase activity (EC 5.1.3.2)
Where:
  UDP-Gal = UDP-alpha-D-galactose(2-)
  UDP-glucose 4-epimerase = any of Homologues of UDP-glucose 4-epimerase (LOC_OS09G35800.1), Homologues of NAD dependent epimerase/dehydratase family protein (LOC_OS09G15420.1)
  Homologues of UDP-glucose 4-epimerase (LOC_OS09G35800.1) = any of TraesTSP5A01G331000, TraesTSP5B01G342600, TraesTSP5D01G346000
  Homologues of NAD dependent epimerase/dehydratase family protein (LOC_OS09G15420.1) = any of TraesTSP5D01G204600, TraesTSP5A01G193800, TraesTSP5B01G197500
Next: step 3, step 1, step 4

3. Sucrose synthase
Inputs: Fru + UDP-Glc
Outputs: Suc + UDP
Takes place in: cytosol
Catalysed by: sucrose synthase, sucrose synthase activity (EC 2.4.1.13)
Where:
  Fru = D-fructose
  Suc = sucrose
  sucrose synthase = any of Homologues of sucrose synthase (LOC_OS07G42490.1), Homologues of sucrose synthase (LOC_OS04G24430.1), Homologues of sucrose synthase (LOC_OS02G58480.1), Homologues of sucrose synthase (LOC_OS03G22120.1), Homologues of sucrose synthase (LOC_OS03G28330.1), Homologues of sucrose synthase (LOC_OS06G09450.1)
  Homologues of sucrose synthase (LOC_OS07G42490.1) = any of TraesTSP2B01G214200, TraesTSP2A01G182800, TraesTSP2D01G199200
  Homologues of sucrose synthase (LOC_OS04G24430.1) = any of TraesTSP7A01G604400, TraesTSP2A01G437200, TraesTSP2B01G461800, TraesTSP7D01G602500, TraesTSP2D01G438700
  Homologues of sucrose synthase (LOC_OS02G58480.1) = any of TraesTSP4A01G528800, TraesTSP6B01G507200, TraesTSP6A01G412700, TraesTSP6D01G435900
  Homologues of sucrose synthase (LOC_OS03G22120.1) = any of TraesTSP4B01G180600, TraesTSP4D01G182100, TraesTSP4A01G144200
  Homologues of sucrose synthase (LOC_OS03G28330.1) = any of TraesTSP4A01G480500, TraesTSP7A01G040500, TraesTSP7D01G042800
  Homologues of sucrose synthase (LOC_OS06G09450.1) = any of TraesTSP7D01G180100, TraesTSP7A01G169700, TraesTSP7B01G064800
Next: step 1

4. UDP-glucose 6-dehydrogenase
Inputs: UDP-Glc + H2O + 2 NAD+
Outputs: UDP-GlcA + 2 NADH
Takes place in: cytosol
Catalysed by: Homologues of UDP-glucose 6-dehydrogenase (LOC_OS12G25690.1), UDP-glucose 6-dehydrogenase activity (EC 1.1.1.22)
Where:
  UDP-GlcA = UDP-alpha-D-glucuronate(3-)
  Homologues of UDP-glucose 6-dehydrogenase (LOC_OS12G25690.1) = any of TraesTSP4A01G275700, TraesTSP5D01G438800, TraesTSP4D01G053000, TraesTSP5B01G436200, TraesTSP4B01G052600, TraesTSP5A01G415500
Leads on, in another pathway, to: UDP-glucuronate decarboxylase

5. Galactokinase
Inputs: ATP + Gal
Outputs: Gal1P + ADP
Takes place in: cytosol
Catalysed by: Homologues of GHMP kinases ATP-binding protein (LOC_OS03G61710.1), galactokinase activity (EC 2.7.1.6)
Where:
  Gal = aldehydo-D-galactose
  Gal1P = alpha-D-galactose 1-phosphate
  Homologues of GHMP kinases ATP-binding protein (LOC_OS03G61710.1) = any of TraesTSP5D01G553800, TraesTSP4A01G381300, TraesTSP5B01G556400

Members (39): TraesTSP2A01G182800, TraesTSP2A01G437200, TraesTSP2B01G214200, TraesTSP2B01G461800, TraesTSP2D01G199200, TraesTSP2D01G438700, TraesTSP4A01G144200, TraesTSP4A01G275700, TraesTSP4A01G381300, TraesTSP4A01G480500, TraesTSP4A01G528800, TraesTSP4B01G052600, TraesTSP4B01G180600, TraesTSP4D01G053000, TraesTSP4D01G182100, TraesTSP5A01G193800, TraesTSP5A01G331000, TraesTSP5A01G371900, TraesTSP5A01G415500, TraesTSP5B01G197500, TraesTSP5B01G342600, TraesTSP5B01G387900, TraesTSP5B01G436200, TraesTSP5B01G556400, TraesTSP5D01G204600, TraesTSP5D01G346000, TraesTSP5D01G391100, TraesTSP5D01G438800, TraesTSP5D01G553800, TraesTSP6A01G412700, TraesTSP6B01G507200, TraesTSP6D01G435900, TraesTSP7A01G040500, TraesTSP7A01G169700, TraesTSP7A01G604400, TraesTSP7B01G064800, TraesTSP7D01G042800, TraesTSP7D01G180100, TraesTSP7D01G602500

These steps make up the pathway: Galactose degradation II
Plant Reactome R-TSP-1119452; GO: beta-D-galactose catabolic process via UDP-galactose, Leloir pathway (GO:0033499)

Parent pathway: Carbohydrate metabolism